Pathway: Ribosome biogenesis in eukaryotes - Trabulsiella odontotermitis
KEGG pathway toe03008
Organism: Trabulsiella odontotermitis (Prokaryotes > Bacteria > Enterobacteria > Trabulsiella)
Genes are placed on KEGG's reference pathway by orthology. The organism may not use every step.
Class: Genetic Information Processing > Translation

[Genes]
  rnc (QMG90_06395): ribonuclease III [K03685; EC 3.1.26.3]
  orn (QMG90_20045): oligoribonuclease [K13288; EC 3.1.-.-]
